Ether lipid biosynthesis in Anopheles maculatus

Class: Glycerolipid metabolism. Proteins placed by automatic annotation (unreviewed entries).

Member: alkylglycerone-phosphate synthase (EC 2.5.1.26). Genes: AMAM011606 (A0A182SQW2)
  a long chain fatty alcohol + a 1-acylglycerone 3-phosphate = a 1-O-alkylglycerone 3-phosphate + a long-chain fatty acid + H(+) [RHEA:36171]
